# Lipid metabolism > lipid trafficking > endoplasmic reticulum-plastid lipid transfer > lipid trafficking cofactor (TGD5)

Organism: Panicum hallii
Source: MapMan bin assignment (PLAZA 5.0)

Genes assigned to this bin (1):
- Pahal.3G443000

Identifier: 5.8.2.4
Parent bin: Lipid metabolism > lipid trafficking > endoplasmic reticulum-plastid lipid transfer
